A KEGG organism pathway
Organism: Mucispirillum schaedleri (Prokaryotes > Bacteria > Deferribacterota > Mucispirillum)
Genes are placed on KEGG's reference pathway by orthology. The organism may not use every step.

[Reactions]
  Cys-Gly => Glycine + L-Cysteine. Cys-Gly + H2O <=> L-Cysteine + Glycine (R00899, EC 3.4.11.1). Catalysed by leucyl aminopeptidase: pepA (N508_001367).
  R-S-Cysteinylglycine => S-Substituted L-cysteine + Glycine. R-S-Cysteinylglycine + H2O <=> S-Substituted L-cysteine + Glycine (R04951, EC 3.4.11.1). Catalysed by leucyl aminopeptidase: pepA.
  NADP+ => NADPH. Isocitrate + NADP+ <=> 2-Oxoglutarate + CO2 + NADPH + H+ (R00267, EC 1.1.1.42). Catalysed by isocitrate dehydrogenase: icd (N508_000393).

Name of this pathway: Glutathione metabolism - Mucispirillum schaedleri
KEGG pathway msch00480
Class: Metabolism > Metabolism of other amino acids
